XMP biosynthesis via de novo pathway in Geovibrio thiophilus

Class: Purine metabolism. Proteins placed by automatic annotation (unreviewed entries).

Sub-pathway: XMP from IMP
Step 1 of 1: IMP dehydrogenase (EC 1.1.1.205). Genes: guaB (EP073_12850, A0A3R5Z0V9)
  IMP + NAD(+) + H2O = XMP + NADH + H(+) [RHEA:11708]
